A KEGG organism pathway
Organism: Klebsiella michiganensis E718 (Prokaryotes > Bacteria > Enterobacteria > Klebsiella)
Projected from a reference pathway through KEGG orthologs, so not all of it need apply to this organism.

Genes
* A225_4942: 5-formyltetrahydrofolate cyclo-ligase [K01934; EC 6.3.3.2]
* A225_0844: Dihydrofolate reductase [K00287; EC 1.5.1.3]
* A225_4400: Serine hydroxymethyltransferase [K00600; EC 2.1.2.1]
* A225_1177: Homocysteine S-methyltransferase [K00547; EC 2.1.1.10]
* A225_0277: 5-methyltetrahydrofolate-homocysteine methyltransferase [K00548; EC 2.1.1.13]

Name of this pathway: Folate transport and metabolism - Klebsiella michiganensis E718
KEGG pathway koe04981
Class: Organismal Systems > Digestive system
